A KEGG organism pathway
Organism: Bacteroides salyersiae (Prokaryotes > Bacteria > Bacteroidota > Bacteroides)
Projected from a reference pathway through KEGG orthologs, so not all of it need apply to this organism.
Only part of this genome's gene assignments is listed here.

Genes
- K6V25_15150: choloylglycine hydrolase family protein [K01442; EC 3.5.1.24]

This pathway is Secondary bile acid biosynthesis - Bacteroides salyersiae.
KEGG pathway bsal00121
Class: Metabolism > Lipid metabolism
